# Apoptosis - fly - Mycetomoellerius zeteki
KEGG pathway mzt04214
Organism: Mycetomoellerius zeteki (Eukaryotes > Animals > Insects > Hymenoptera)
The steps and any description are KEGG's general ones. This genome's genes are matched to them by orthology.
Only part of this genome's gene assignments is listed here.
Class: Cellular Processes > Cell growth and death

[Interactions and regulation (reference wiring, genes placed by orthology)]
  Ecr induces expression of Dronc, Eip74EF, br and Eip93F.
  Eip93F induces expression of 108730745 [APAF1] and Dronc.
  br induces expression of Dronc.
  108730745 [APAF1] activates Dronc.
  Egfr activates Ras85D.
  Ras85D activates Raf.
  Raf activates rl.
  Traf4 activates Ask1.
  Ask1 indirectly activates bsk.
  bsk activates Jra and kay by phosphorylation.
  kay induces expression of 108721327 [DUSP10].
  108721327 [DUSP10] inhibits bsk.
  Jra induces expression of 108721327 [DUSP10].
  egr activates wgn.
  wgn activates 108725003 [TRAF6].
  108725003 [TRAF6] activates the complex of Tab2 + 108723827 [MAP3K7].
  108723827 [MAP3K7] activates 108732077 [MAP2K7] by phosphorylation.
  108732077 [MAP2K7] activates bsk by phosphorylation.

[Genes]
  bic (108722273): nascent polypeptide-associated complex subunit beta [K01527]
  108730745: apoptotic protease-activating factor [K02084]
  br (108730391): (RefSeq) broad-complex isoform X1 [K02174]
  108725003: TNF receptor-associated factor 6 [K03175; EC 2.3.2.27]
  eIF5 (108722327): translation initiation factor 5 [K03262]
  Egfr (108726392): epidermal growth factor receptor [K04361; EC 2.7.10.1]
  Raf (108720856): B-Raf proto-oncogene serine/threonine-protein kinase [K04365; EC 2.7.11.1]
  rl (108724095): (RefSeq) mitogen-activated protein kinase 1 [K04371; EC 2.7.11.24]
  crc (108723790): (RefSeq) activating transcription factor of chaperone isoform X1 [K04374]
  Dredd (108725859): caspase 8 [K04398; EC 3.4.22.61]
  Tab2 (108724744): TAK1-binding protein 2 [K04404]
  Ask1 (108725561): mitogen-activated protein kinase kinase kinase 5 [K04426; EC 2.7.11.25]
  108723827: mitogen-activated protein kinase kinase kinase 7 [K04427; EC 2.7.11.25]
  108732077: mitogen-activated protein kinase kinase 7 [K04431; EC 2.7.12.2]
  bsk (108732012): mitogen-activated protein kinase 8/9/10 (c-Jun N-terminal kinase) [K04440; EC 2.7.11.24]
  Jra (108728405): (RefSeq) transcription factor AP-1 [K04448]
  AIF (108722633): apoptosis-inducing factor 1 [K04727; EC 1.-.-.-]
  tefu (108727792): (RefSeq) serine-protein kinase ATM [K04728; EC 2.7.11.1]
  Tspo (108726692): translocator protein [K05770]
  Marf (108732106): mitofusin 2 [K06030; EC 3.6.5.-]
  108721807: serine/threonine-protein kinase ATR [K06640; EC 2.7.11.1]
  108728698: lamin B [K07611]
  Ras85D (108725274): GTPase KRas [K07827]
  Miro (108730670): mitochondrial Rho GTPase 1 [K07870; EC 3.6.5.-]
  HtrA2 (108731011): HtrA serine peptidase 2 [K08669; EC 3.4.21.108]
  108721928: cytochrome c [K08738]
  CytC (108726022): cytochrome c [K08738]
  wts (108729729): serine/threonine-protein kinase LATS1/2 [K08791; EC 2.7.11.1]
  kay (108727605): (RefSeq) transcription factor kayak isoform X1 [K09031]
  Eip74EF (108731653): (RefSeq) ecdysone-induced protein E74 isoform X1 [K09428]
  Traf4 (108727933): TNF receptor-associated factor 4 [K09848]
  Bruce (108727108): baculoviral IAP repeat-containing protein 6 (apollon) [K10586; EC 2.3.2.23]
  Ecr (108730350): (RefSeq) ecdysone receptor isoform X1 [K14034]
  egr (108729208): eiger [K16678]
  wgn (108729934): wengen [K16679]
  108730065: scaffold protein salvador [K16686]
  Drp1 (108723317): dynamin 1-like protein [K17065; EC 3.6.5.5]
  Dronc (108730267): caspase Dronc [K20009; EC 3.4.22.-]
  Eip93F (108727367): ecdysone-induced protein 93F, isoform B [K20015]
  108721327: dual specificity protein phosphatase 10 [K20216; EC 3.1.3.16, 3.1.3.48]
  Parp1 (108721884): (RefSeq) poly [ADP-ribose] polymerase [K24070; EC 2.4.2.30]
